One subsystem of EMBL GEMs Moorella mulderi DSM 14980, a genome-scale metabolic model of Moorella mulderi DSM 14980: 48 reactions and 21 genes.
The model file names no subsystems; reactions are grouped by the subsystem or pathway that their identifiers have in BiGG, VMH, KEGG or MetaCyc, so a group may be only a fragment of its pathway.

- 2-dodecanoyl-sn-glycerol 3-phosphate [periplasm] => 2-dodecanoyl-sn-glycerol 3-phosphate [cytosol]. 2-Acyl-sn-glycero-3-phosphatidate (n-C12:0) transporter via facilitated diffusion (periplasm), no gene assigned.
- 2-tetradecanoyl-sn-glycerol 3-phosphate [periplasm] => 2-tetradecanoyl-sn-glycerol 3-phosphate [cytosol]. 2-Acyl-sn-glycero-3-phosphatidate (n-C14:0) transporter via facilitated diffusion (periplasm), no gene assigned.
- 2-hexadec-9-enoyl-sn-glycerol 3-phosphate [periplasm] => 2-hexadec-9-enoyl-sn-glycerol 3-phosphate [cytosol]. 2-Acyl-sn-glycero-3-phosphatidate (n-C16:1) transporter via facilitated diffusion (periplasm), no gene assigned.
- 2-octadec-11-enoyl-sn-glycerol 3-phosphate [periplasm] => 2-octadec-11-enoyl-sn-glycerol 3-phosphate [cytosol]. 2-Acyl-sn-glycero-3-phosphatidate (n-C18:1) transporter via facilitated diffusion (periplasm), no gene assigned.
- H+ [periplasm] + 2-Dehydro-D-gluconate [periplasm] => H+ [cytosol] + 2-Dehydro-D-gluconate [cytosol]. 2DHGLCNkt tpp, no gene assigned.
- H+ [periplasm] + 4-Hydroxyphenylacetate [periplasm] => H+ [cytosol] + 4-Hydroxyphenylacetate [cytosol]. 4 hydroxyphenylacetate transport in via proton symport periplasm, encoded by WP_062285294.1.
- Acetate [periplasm] + Sodium [periplasm] <=> Acetate [cytosol] + Sodium [cytosol]. Na+/Acetate symport (periplasm), encoded by WP_062282152.1.
- ATP [cytosol] + H2O [cytosol] + D-Alanyl-D-alanine [periplasm] => ADP [cytosol] + D-Alanyl-D-alanine [cytosol] + H+ [cytosol] + Phosphate [cytosol]. D-alanyl-D-alanine (DalaDala) transport via ABC system (periplasm), encoded by WP_062282166.1 and WP_062282171.1 and WP_062282172.1 and WP_064774336.1 and WP_084785466.1.
- Arsenite [cytosol] + Sodium [periplasm] => Sodium [cytosol] + Arsenite [periplasm]. Arsenite transporter via sodium antiport (periplasm), encoded by WP_062280191.1.
- H+ [periplasm] + Benzoate [periplasm] => H+ [cytosol] + Benzoate [cytosol]. Benzoate transport in via proton symport (periplasm), encoded by WP_062280745.1.
- ATP [cytosol] + H2O [cytosol] + Cys-Gly [periplasm] => ADP [cytosol] + Cys-Gly [cytosol] + H+ [cytosol] + Phosphate [cytosol]. L-Cysteinylglycine (Cys-Gly) transport via ABC system (periplasm), encoded by WP_062282166.1 and WP_062282171.1 and WP_062282172.1 and WP_064774336.1 and WP_084785466.1.
- CO2 [periplasm] <=> CO2 [cytosol]. CO2 transporter via diffusion (periplasm), spontaneous (no gene).
- L-Cysteine [cytosol] => L-Cysteine [periplasm]. L-cysteine export via facilitated transport, encoded by WP_084785380.1.
- D-Alanine [periplasm] + H+ [periplasm] => D-Alanine [cytosol] + H+ [cytosol]. D-alanine transport in via proton symport (periplasm), no gene assigned.
- H+ [periplasm] + D-Lactate [periplasm] <=> H+ [cytosol] + D-Lactate [cytosol]. D-lactate transport via proton symport (periplasm), encoded by WP_062280508.1.
- Ethanol [periplasm] <=> Ethanol [cytosol]. Ethanol reversible transport via diffusion (periplasm), spontaneous (no gene).
- GTP [cytosol] + H2O [cytosol] + Fe2+ [periplasm] => Fe2+ [cytosol] + GDP [cytosol] + H+ [cytosol] + Phosphate [cytosol]. Iron (II) transport via ABC system (GTP) (periplasm), encoded by WP_062282287.1.
- GTP [cytosol] + H2O [cytosol] + Fe3+ [periplasm] => Fe3+ [cytosol] + GDP [cytosol] + H+ [cytosol] + Phosphate [cytosol]. Iron (III) transport via ABC system (GTP) (periplasm), encoded by WP_062282287.1.
- Enterochelin [cytosol] + H+ [periplasm] => H+ [cytosol] + Enterochelin [periplasm]. Enterochelin transport (secretion), encoded by WP_062283538.1.
- D-Glucuronate [periplasm] + H+ [periplasm] <=> D-Glucuronate [cytosol] + H+ [cytosol]. D-glucuronate transport via proton symport, reversible (periplasm), no gene assigned.
- Phosphate [cytosol] + Glycerol 3-phosphate [periplasm] => Glycerol 3-phosphate [cytosol] + Phosphate [periplasm]. Glycerol-3-phosphate : phosphate antiporter (periplasm), no gene assigned.
- Glycolate [periplasm] + H+ [periplasm] <=> Glycolate [cytosol] + H+ [cytosol]. Glycolate transport via proton symport, reversible (periplasm), encoded by WP_062280508.1.
- Glycolate [periplasm] + Sodium [periplasm] => Glycolate [cytosol] + Sodium [cytosol]. Glycolate transport via sodium symport (periplasm), encoded by WP_062282152.1.
- Glycerol [cytosol] <=> Glycerol [periplasm]. Glycerol transport via channel (periplasm), spontaneous (no gene).
- H2O [periplasm] <=> H2O [cytosol]. H2O transport via diffusion (periplasm), spontaneous (no gene).
- H2 [periplasm] <=> H2 [cytosol]. Hydrogen transport diffusion (periplasm), spontaneous (no gene).
- H+ [periplasm] + L-Lactate [periplasm] <=> H+ [cytosol] + L-Lactate [cytosol]. L-lactate reversible transport via proton symport (periplasm), encoded by WP_062280508.1.
- ATP [cytosol] + H2O [cytosol] + L-Lysine [periplasm] => ADP [cytosol] + H+ [cytosol] + L-Lysine [cytosol] + Phosphate [cytosol]. L-lysine transport via ABC system (periplasm) (EC 3.6.3.21), no gene assigned.
- Melibiose [cytosol] + H+ [periplasm] => H+ [cytosol] + Melibiose [periplasm]. Melibiose transport in via antiport (periplasm), no gene assigned.
- Methanol [periplasm] <=> Methanol [cytosol]. Methanol reversible transport via diffusion (periplasm), spontaneous (no gene).
- Nitrogen [periplasm] <=> Nitrogen [cytosol]. Nitrogen exchange, diffusion (periplasm), no gene assigned.
- H+ [periplasm] + Nitrate [periplasm] => H+ [cytosol] + Nitrate [cytosol]. Nitrate transport in via proton symport (periplasm), no gene assigned.
- ATP [cytosol] + H2O [cytosol] + 1,2-didodecanoyl-sn-glycerol 3-phosphate [cytosol] => ADP [cytosol] + H+ [cytosol] + Phosphate [cytosol] + 1,2-didodecanoyl-sn-glycerol 3-phosphate [periplasm]. Phosphatidate transport via ABC system (n-C12:0, periplasm), no gene assigned.
- ATP [cytosol] + H2O [cytosol] + 1,2-ditetradecanoyl-sn-glycerol 3-phosphate [cytosol] => ADP [cytosol] + H+ [cytosol] + Phosphate [cytosol] + 1,2-ditetradecanoyl-sn-glycerol 3-phosphate [periplasm]. Phosphatidate transport via ABC system (n-C14:0, periplasm), no gene assigned.
- ATP [cytosol] + H2O [cytosol] + 1,2-dihexadecanoyl-sn-glycerol 3-phosphate [cytosol] => ADP [cytosol] + H+ [cytosol] + Phosphate [cytosol] + 1,2-dihexadecanoyl-sn-glycerol 3-phosphate [periplasm]. Phosphatidate transport via ABC system (n-C16:0, periplasm), no gene assigned.
- ATP [cytosol] + H2O [cytosol] + 1,2-dihexadec-9-enoyl-sn-glycerol 3-phosphate [cytosol] => ADP [cytosol] + H+ [cytosol] + Phosphate [cytosol] + 1,2-dihexadec-9-enoyl-sn-glycerol 3-phosphate [periplasm]. Phosphatidate transport via ABC system (n-C16:1, periplasm), no gene assigned.
- ATP [cytosol] + H2O [cytosol] + 1,2-dioctadec-11-enoyl-sn-glycerol 3-phosphate [cytosol] => ADP [cytosol] + H+ [cytosol] + Phosphate [cytosol] + 1,2-dioctadec-11-enoyl-sn-glycerol 3-phosphate [periplasm]. Phosphatidate transport via ABC system (n-C18:1, periplasm), no gene assigned.
- H2O [cytosol] + Diphosphate [cytosol] => 2 Phosphate [cytosol] + H+ [periplasm]. Inorganic diphosphatase (one proton translocation) (periplasm) (EC 3.6.1.1), encoded by WP_062281808.1.
- Sodium [periplasm] + Propionate (n-C3:0) [periplasm] => Sodium [cytosol] + Propionate (n-C3:0) [cytosol]. Na+/Propionate symporter (periplasm), no gene assigned.
- ATP [cytosol] + H2O [cytosol] + Putrescine [periplasm] => ADP [cytosol] + H+ [cytosol] + Phosphate [cytosol] + Putrescine [cytosol]. Putrescine transport via ABC system (periplasm) (EC 3.6.3.31), encoded by WP_062284690.1.
- ATP [cytosol] + H2O [cytosol] + D-Ribose [periplasm] => ADP [cytosol] + H+ [cytosol] + Phosphate [cytosol] + D-Ribose [cytosol]. D-ribose transport via ABC system (periplasm) (EC 3.6.3.17), encoded by WP_062284250.1.
- Toluene [periplasm] <=> Toluene [cytosol]. Toluene transport via diffusion, no gene assigned.
- H+ [periplasm] + 4-Hydroxybenzoate [periplasm] <=> 4-Hydroxybenzoate [cytosol] + H+ [cytosol]. UHBZ1t LPAREN pp RPAREN, no gene assigned.
- H+ [periplasm] + L-Xylulose [periplasm] => H+ [cytosol] + L-Xylulose [cytosol]. L-xylulose transport in via proton symport (periplasm), encoded by (WP_062280040.1 and WP_062282019.1 and WP_062283089.1) or (WP_062280040.1 and WP_062283089.1 and WP_062283092.1).
- H+ [periplasm] + Arsenate [periplasm] <=> Arsenate [cytosol] + H+ [cytosol]. Arsenate reversible transport via symport (periplasm), no gene assigned.
- Arsenate [cytosol] + Sodium [periplasm] => Sodium [cytosol] + Arsenate [periplasm]. Arsenate transporter via sodium antiport (periplasm), encoded by WP_062280191.1.
- H+ [periplasm] + D Arabinose [periplasm] => H+ [cytosol] + D Arabinose [cytosol]. D-arabinose transport via proton symport (periplasm), no gene assigned.
- H+ [periplasm] + D Arabinose [cytosol] => H+ [cytosol] + D Arabinose [periplasm]. D-arabinose transport via proton antiport (periplasm), encoded by WP_062284009.1.

Genes: WP_062285294.1, WP_062282152.1, WP_062282166.1, WP_062282171.1, WP_062282172.1, WP_064774336.1, WP_084785466.1, WP_062280191.1, WP_062280745.1, WP_084785380.1, WP_062284009.1, WP_062280508.1, WP_062282287.1, WP_062283538.1, WP_062281808.1, WP_062284690.1, WP_062284250.1, WP_062280040.1, WP_062282019.1, WP_062283089.1, WP_062283092.1

Subsystem: Transport, Inner Membrane